Organism: Pontibacter ramchanderi. Proteins placed by automatic annotation (unreviewed entries).

Member: 3-deoxy-8-phosphooctulonate synthase (EC 2.5.1.55). Genes: BD749_3656 (A0A2N3U7P2)
  D-arabinose 5-phosphate + phosphoenolpyruvate + H2O = 3-deoxy-alpha-D-manno-2-octulosonate-8-phosphate + phosphate [RHEA:14053]

Pathway: lipopolysaccharide biosynthesis (bacterial outer membrane biogenesis) in Pontibacter ramchanderi.
